# Efferocytosis - Devosia rhizoryzae
KEGG pathway drh04148
Organism: Devosia rhizoryzae (Prokaryotes > Bacteria > Alphaproteobacteria > Devosia)
Projected from a reference pathway through KEGG orthologs, so not all of it need apply to this organism.
Class: Cellular Processes > Transport and catabolism

## Genes
  JI748_05575: type III PLP-dependent enzyme [K01581; EC 4.1.1.17]
  petA (JI748_02290): ubiquinol-cytochrome c reductase iron-sulfur subunit [K00411; EC 7.1.1.8]
